Organism: Candidatus Thiodiazotropha endolucinida. Proteins placed by automatic annotation (unreviewed entries).

Sub-pathway: prephenate from chorismate
Step 1 of 1: chorismate mutase (EC 5.4.99.5); prephenate dehydratase (EC 4.2.1.51). Genes: pheA (CODIS_27920, A0A7Z1AF34)
  chorismate = prephenate [RHEA:13897]
  prephenate + H(+) = 3-phenylpyruvate + CO2 + H2O [RHEA:21648]

Pathway: prephenate biosynthesis (metabolic intermediate biosynthesis) in Candidatus Thiodiazotropha endolucinida.
